Pathway: Phagosome - Acinonyx jubatus (cheetah)
KEGG pathway aju04145
Organism: Acinonyx jubatus (cheetah) (Eukaryotes > Animals > Mammals > Carnivora)
Genes are placed on KEGG's reference pathway by orthology. The organism may not use every step.
Class: Cellular Processes > Transport and catabolism

Interactions and regulation (reference wiring, genes placed by orthology):
* The complex of EEA1 + RAB5A/RAB5B/RAB5C binds PIK3C3.
* The complex of DYNC1H1 group (DYNC1H1, DYNC2H1, DYNC1I1, DYNC1I2, DYNC1LI1, DYNC1LI2) + RAB7A/RAB7B/106985293 [RAB7A] + RILP binds the complex of TUBA8 group (TUBA8, TUBA1B, TUBA4A, TUBAL3, 106969284 [TUBA], 106969285 [TUBA], 106972801 [TUBA], 106983635 [TUBA], 128313779 [TUBA]) + TUBB group (TUBB, TUBB1, TUBB4A, TUBB2A, TUBB6, TUBB4B, 106973526 [TUBB], 106976166 [TUBB]).
* TUBA8 group binds TUBB group.

Genes:
* PIK3C3 (106972936): phosphatidylinositol 3-kinase catalytic subunit type 3 [K00914; EC 2.7.1.137]
* PIKFYVE (106967092): 1-phosphatidylinositol 3-phosphate 5-kinase isoform X1 [K00921; EC 2.7.1.150]
* PIK3CA (106973880): phosphatidylinositol 4,5-bisphosphate 3-kinase catalytic subunit alpha isoform [K00922; EC 2.7.1.153]
* PIK3CB (106984265): phosphatidylinositol 4,5-bisphosphate 3-kinase catalytic subunit beta isoform isoform X1 [K00922; EC 2.7.1.153]
* PIK3CD (106984896): phosphatidylinositol 4,5-bisphosphate 3-kinase catalytic subunit delta isoform isoform X1 [K00922; EC 2.7.1.153]
* 106975884: intestinal-type alkaline phosphatase [K01077; EC 3.1.3.1]
* ALPL (106988011): alkaline phosphatase, tissue-nonspecific isozyme [K01077; EC 3.1.3.1]
* 106987851: cathepsin G [K01319; EC 3.4.21.20]
* 113597259: neutrophil elastase-like isoform X1 [K01327; EC 3.4.21.37]
* CTSB (106975817): cathepsin B isoform X3 [K01363; EC 3.4.22.1]
* 106971459: LOW QUALITY PROTEIN: procathepsin L-like [K01365; EC 3.4.22.15]
* 106971460: procathepsin L-like [K01365; EC 3.4.22.15]
* 106971463: procathepsin L [K01365; EC 3.4.22.15]
* 106971464: procathepsin L-like isoform X1 [K01365; EC 3.4.22.15]
* 106971473: procathepsin L-like [K01365; EC 3.4.22.15]
* 106971474: procathepsin L-like [K01365; EC 3.4.22.15]
* 106971491: procathepsin L [K01365; EC 3.4.22.15]
* 113596115: procathepsin L-like isoform X2 [K01365; EC 3.4.22.15]
* 113596116: LOW QUALITY PROTEIN: procathepsin L-like [K01365; EC 3.4.22.15]
* CTSS (106979853): cathepsin S isoform X1 [K01368; EC 3.4.22.27]
* CTSK (106979872): cathepsin K [K01371; EC 3.4.22.38]
* CTSD (106971074): cathepsin D [K01379; EC 3.4.23.5]
* MMP8 (106976490): neutrophil collagenase [K01402; EC 3.4.24.34]
* MMP9 (106969010): matrix metalloproteinase-9 isoform X1 [K01403; EC 3.4.24.35]
* DNM1 (106966310): dynamin-1 isoform X2 [K01528; EC 3.6.5.5]
* DNM3 (106979840): dynamin-3 [K01528; EC 3.6.5.5]
* ATP6V1H (106974079): V-type H+-transporting ATPase subunit H [K02144]
* ATP6V1A (106977759): V-type proton ATPase catalytic subunit A [K02145; EC 7.1.2.2]
* ATP6V0D1 (106971657): V-type proton ATPase subunit d 1 [K02146]
* ATP6V0D2 (106977246): V-type proton ATPase subunit d 2 [K02146]
* ATP6V1B1 (106967713): V-type proton ATPase subunit B, kidney isoform [K02147]
* ATP6V1B2 (106971859): V-type proton ATPase subunit B, brain isoform [K02147]
* ATP6V1C1 (106980052): V-type H+-transporting ATPase subunit C [K02148]
* ATP6V1C2 (106989243): V-type H+-transporting ATPase subunit C [K02148]
* ATP6V1D (106971551): V-type H+-transporting ATPase subunit D [K02149]
* ATP6V1E1 (106965419): V-type H+-transporting ATPase subunit E [K02150]
* ATP6V1E2 (106977229): V-type H+-transporting ATPase subunit E [K02150]
* ATP6V1F (106973921): V-type H+-transporting ATPase subunit F [K02151]
* 106976229: V-type H+-transporting ATPase subunit F [K02151]
* ATP6V1G3 (106974286): V-type H+-transporting ATPase subunit G [K02152]
* ATP6V1G1 (106978571): V-type H+-transporting ATPase subunit G [K02152]
* ATP6V1G2 (106983969): V-type H+-transporting ATPase subunit G [K02152]
* ATP6V0E1 (106975376): V-type proton ATPase subunit e 1 [K02153]
* ATP6V0E2 (106984196): V-type proton ATPase subunit e 2 [K02153]
* ATP6V0A4 (106970427): V-type proton ATPase 116 kDa subunit a 4 isoform X2 [K02154]
* TCIRG1 (106971174): V-type proton ATPase 116 kDa subunit a 3 [K02154]
* ATP6V0A1 (106972610): V-type proton ATPase 116 kDa subunit a 1 isoform X8 [K02154]
* ATP6V0A2 (106978342): V-type proton ATPase 116 kDa subunit a 2 isoform X1 [K02154]
* ATP6V0C (106978719): V-type H+-transporting ATPase 16kDa proteolipid subunit [K02155]
* PIK3R2 (106969150): phosphatidylinositol 3-kinase regulatory subunit beta [K02649]
* PIK3R3 (106973297): LOW QUALITY PROTEIN: phosphatidylinositol 3-kinase regulatory subunit gamma [K02649]
* PIK3R1 (106976917): phosphatidylinositol 3-kinase regulatory subunit alpha isoform X2 [K02649]
* ATP6V0B (106970226): V-type H+-transporting ATPase 21kDa proteolipid subunit [K03661]
* ATP6AP1 (106987321): V-type H+-transporting ATPase S1 subunit [K03662]
* 106975430: complement C3 [K03990]
* 128314961: complement C3-like [K03990]
* 128314963: complement C3-like isoform X1 [K03990]
* MBL2 (106969703): mannose-binding protein C [K03991]
* CR1L (106981814): complement component receptor 1-like protein isoform X2 [K04011]
* CD14 (106967599): monocyte differentiation antigen CD14 [K04391]
* RAC1 (106982604): ras-related C3 botulinum toxin substrate 1 isoform X2 [K04392]
* DCTN1 (106988582): dynactin subunit 1 isoform X3 [K04648]
* COMP (106969137): cartilage oligomeric matrix protein [K04659]
* THBS4 (106972141): thrombospondin-4 [K04659]
* THBS2 (106978641): thrombospondin-2 [K04659]
* THBS3 (106981523): thrombospondin-3 isoform X1 [K04659]
* CFTR (106970664): cystic fibrosis transmembrane conductance regulator isoform X1 [K05031; EC 5.6.1.6]
* TLR1 (106982325): toll-like receptor 1 [K05398]
* TAP1 (106976125): antigen peptide transporter 1 [K05653; EC 7.4.2.14]
* TAP2 (106976128): antigen peptide transporter 2 [K05654; EC 7.4.2.14]
* ACTB (106984514): actin, cytoplasmic 1 [K05692]
* ACTG1 (106987399): actin, cytoplasmic 2 [K05692]
* ITGB1 (106967340): integrin beta-1 isoform X1 [K05719]
* SYK (106976132): tyrosine-protein kinase SYK isoform X1 [K05855; EC 2.7.10.2]
* CD36 (106982490): platelet glycoprotein 4 [K06259]
* ITGAM (106979120): integrin alpha-M isoform X1 [K06461]
* FCGR3A (106986773): low affinity immunoglobulin gamma Fc region receptor III-A isoform X1 [K06463]
* ITGB2 (106985666): integrin beta-2 [K06464]
* ITGA2 (106976293): integrin alpha-2 isoform X1 [K06481]
* ITGA5 (106989320): integrin alpha-5 [K06484]
* ITGAV (106976526): integrin alpha-V [K06487]
* ITGB3 (106988847): integrin beta-3 [K06493]
* CD63 (106986931): CD63 antigen [K06497]
* FCGR1A (106982107): LOW QUALITY PROTEIN: high affinity immunoglobulin gamma Fc receptor I [K06498]
* FCAR (106980943): immunoglobulin alpha Fc receptor isoform X1 [K06513]
* LAMP2 (106986117): lysosome-associated membrane glycoprotein 2 isoform X2 [K06528]
* LAMP1 (106986702): lysosome-associated membrane glycoprotein 1 [K06528]
* MSR1 (106987086): macrophage scavenger receptor types I and II isoform X1 [K06558]
* MRC2 (106978668): C-type mannose receptor 2 isoform X2 [K06560]
* MRC1 (106979875): macrophage mannose receptor 1 [K06560]
* PLA2R1 (106984740): secretory phospholipase A2 receptor isoform X1 [K06560]
* 106970819: CD209 antigen-like protein E [K06563]
* ITGB5 (106984073): integrin beta-5 [K06588]
* 106966627: class I histocompatibility antigen, Gogo-B*0101 alpha chain-like isoform X1 [K06751]
* 106966636: LOW QUALITY PROTEIN: DLA class I histocompatibility antigen, A9/A9 alpha chain-like [K06751]
* 106969978: H-2 class I histocompatibility antigen, Q10 alpha chain-like isoform X1 [K06751]
* 106975945: class I histocompatibility antigen, Gogo-B*0103 alpha chain [K06751]
* 106975947: HLA class I histocompatibility antigen, alpha chain G-like isoform X1 [K06751]
* 106984453: class I histocompatibility antigen, Gogo-B*0103 alpha chain isoform X1 [K06751]
* 128310960: DLA class I histocompatibility antigen, A9/A9 alpha chain-like isoform X1 [K06751]
* 106976069: HLA class II histocompatibility antigen, DP alpha 1 chain [K06752]
* 106976089: HLA class II histocompatibility antigen, DP beta 1 chain [K06752]
* 106976119: HLA class II histocompatibility antigen, DO alpha chain [K06752]
* 106976121: HLA class II histocompatibility antigen, DM alpha chain [K06752]
* 106976122: HLA class II histocompatibility antigen, DM beta chain isoform X1 [K06752]
* 106976130: HLA class II histocompatibility antigen, DO beta chain-like isoform X3 [K06752]
* 106976131: DLA class II histocompatibility antigen, DR-1 beta chain [K06752]
* 106988373: DLA class II histocompatibility antigen, DR-1 beta chain [K06752]
* 106988545: DLA class II histocompatibility antigen, DR-1 beta chain [K06752]
* 106989224: HLA class II histocompatibility antigen, DR alpha chain [K06752]
* 113598914: HLA class II histocompatibility antigen, DR alpha chain-like [K06752]
* 113598915: HLA class II histocompatibility antigen, DR alpha chain-like [K06752]
* SEC61G (106976983): protein transport protein Sec61 subunit gamma [K07342]
* 106980321: protein transport protein Sec61 subunit gamma-like [K07342]
* TUBA8 (106968459): tubulin alpha-8 chain [K07374]
* TUBA1B (106969282): tubulin alpha-1B chain [K07374]
* 106969284: tubulin alpha-1A chain [K07374]
* 106969285: tubulin alpha-1C chain isoform X1 [K07374]
* TUBA4A (106970047): tubulin alpha-4A chain [K07374]
* 106972801: LOW QUALITY PROTEIN: tubulin alpha-8 chain [K07374]
* 106983635: tubulin alpha-3 chain [K07374]
* TUBAL3 (106988132): tubulin alpha chain-like 3 isoform X2 [K07374]
* 128313779: tubulin alpha-3 chain [K07374]
* TUBB (106966617): tubulin beta chain [K07375]
* TUBB1 (106969918): tubulin beta-1 chain isoform X1 [K07375]
* 106973526: tubulin beta-3 chain [K07375]
* TUBB4A (106975433): tubulin beta-4A chain [K07375]
* TUBB2A (106976143): tubulin beta-2A chain isoform X1 [K07375]
* 106976166: tubulin beta-2B chain [K07375]
* TUBB6 (106981467): tubulin beta-6 chain isoform X1 [K07375]
* TUBB4B (106989054): tubulin beta-4B chain [K07375]
* RAC2 (106981077): Ras-related C3 botulinum toxin substrate 2 [K07860]
* RAB27A (106988997): ras-related protein Rab-27A [K07885]
* RAB27B (106981248): ras-related protein Rab-27B isoform X1 [K07886]
* RAB5A (106981292): ras-related protein Rab-5A isoform X1 [K07887]
* RAB5B (106986901): ras-related protein Rab-5B [K07888]
* RAB5C (106972606): ras-related protein Rab-5C [K07889]
* RAB7A (106977704): ras-related protein Rab-7a [K07897; EC 3.6.5.2]
* 106985293: LOW QUALITY PROTEIN: ras-related protein Rab-7a-like [K07897; EC 3.6.5.2]
* RAB7B (106972921): ras-related protein Rab-7b isoform X1 [K07898]
* 113604395: cytochrome b-245 light chain [K08009]
* NCF2 (106975923): neutrophil cytosol factor 2 isoform X1 [K08010]
* NCF1 (106977527): neutrophil cytosol factor 1 isoform X1 [K08011]
* NCF4 (106981033): neutrophil cytosol factor 4 isoform X1 [K08012]
* CANX (106969845): calnexin isoform X2 [K08054]
* CALR (106986051): calreticulin [K08057]
* PIK3R4 (106971603): phosphoinositide 3-kinase regulatory subunit 4 [K08333; EC 2.7.11.1]
* BECN1 (106972618): beclin-1 isoform X1 [K08334]
* BECN2 (106975548): beclin-2 [K08334]
* ATG12 (106978931): ubiquitin-like protein ATG12 isoform X1 [K08336]
* ATG7 (106977116): ubiquitin-like modifier-activating enzyme ATG7 isoform X1 [K08337]
* ATG5 (106978885): autophagy protein 5 isoform X1 [K08339]
* GABARAPL1 (106965636): gamma-aminobutyric acid receptor-associated protein-like 1 [K08341]
* GABARAP (106972484): gamma-aminobutyric acid receptor-associated protein [K08341]
* GABARAPL2 (106983422): gamma-aminobutyric acid receptor-associated protein-like 2 isoform X2 [K08341]
* ATG4A (106967335): cysteine protease ATG4A [K08342; EC 3.4.22.-]
* ATG4D (106980307): cysteine protease ATG4D [K08342; EC 3.4.22.-]
* ATG4C (106980786): cysteine protease ATG4C isoform X1 [K08342; EC 3.4.22.-]
* ATG4B (106984607): cysteine protease ATG4B [K08342; EC 3.4.22.-]
* ATG3 (106972282): ubiquitin-like-conjugating enzyme ATG3 [K08343]
* STX7 (106976875): syntaxin-7 isoform X1 [K08488]
* STX18 (106975640): syntaxin-18 isoform X1 [K08492]
* SNAP23 (106968503): synaptosomal-associated protein 23 isoform X1 [K08508]
* 106971282: uncharacterized protein LOC106971282 isoform X1 [K08515]
* VAMP7 (106987212): vesicle-associated membrane protein 7 isoform X1 [K08515]
* SEC22B (106978501): vesicle-trafficking protein SEC22b [K08517]
* OLR1 (106965719): oxidized low-density lipoprotein receptor 1 [K08763]
* SEC61B (106972057): protein transport protein Sec61 subunit beta [K09481]
* COLEC12 (106970027): collectin-12 isoform X1 [K10062]
* COLEC11 (106984246): collectin-11 isoform X4 [K10066]
* 106969721: pulmonary surfactant-associated protein A-like isoform X2 [K10067]
* SFTPD (106969720): pulmonary surfactant-associated protein D [K10068]
* CLEC7A (106965717): C-type lectin domain family 7 member A isoform X1 [K10074]
* M6PR (106965318): cation-dependent mannose-6-phosphate receptor isoform X1 [K10089]
* FCN3 (106977569): ficolin [K10104]
* TLR2 (106982476): toll-like receptor 2 [K10159]
* TLR4 (106977278): toll-like receptor 4 isoform X1 [K10160]
* TLR6 (106982324): LOW QUALITY PROTEIN: toll-like receptor 6 [K10169]
* DYNC1H1 (106975951): cytoplasmic dynein 1 heavy chain 1 [K10413]
* DYNC2H1 (106976475): dynein cytoplasmic 2 heavy chain [K10414]
* DYNC1I1 (106970007): cytoplasmic dynein 1 intermediate chain 1 isoform X1 [K10415]
* DYNC1I2 (106987856): cytoplasmic dynein 1 intermediate chain 2 isoform X1 [K10415]
* DYNC1LI1 (106966717): cytoplasmic dynein 1 light intermediate chain 1 [K10416]
* DYNC1LI2 (106972257): cytoplasmic dynein 1 light intermediate chain 2 [K10416]
* DYNC2LI1 (106976963): dynein cytoplasmic 2 light intermediate chain [K10417]
* 113600160: LOW QUALITY PROTEIN: dynein light chain 1, cytoplasmic-like [K10418]
* DYNLRB1 (106974039): dynein light chain roadblock-type 1 isoform X2 [K10419]
* DYNLRB2 (106984003): dynein light chain roadblock-type 2 [K10419]
* DCTN2 (106975863): dynactin 2 [K10424]
* DCTN3 (106975746): dynactin 3 [K10425]
* DCTN4 (106985403): dynactin 4 [K10426]
* DCTN5 (106970496): dynactin 5 [K10427]
* DCTN6 (106966559): dynactin 6 [K10428]
* 106972090: microtubule-associated proteins 1A/1B light chain 3B-like [K10435]
* MAP1LC3B (106973543): microtubule-associated proteins 1A/1B light chain 3B [K10435]
* 106975556: microtubule-associated proteins 1A/1B light chain 3C-like [K10435]
* MAP1LC3C (106975561): microtubule-associated proteins 1A/1B light chain 3C [K10435]
* MAP1LC3A (113602522): microtubule-associated proteins 1A/1B light chain 3A [K10435]
* MPO (106989943): myeloperoxidase isoform X2 [K10789; EC 1.11.2.2]
* SEC61A2 (106971003): protein transport protein Sec61 subunit alpha isoform X1 [K10956]
* SEC61A1 (106986127): protein transport protein Sec61 subunit alpha [K10956]
* ANPEP (106965927): aminopeptidase N [K11140; EC 3.4.11.2]
* HGS (106987393): hepatocyte growth factor-regulated tyrosine kinase substrate isoform X1 [K12182]
* EEA1 (106973396): early endosome antigen 1 isoform X1 [K12478]
* FCGR2B (106986772): low affinity immunoglobulin gamma Fc region receptor II-b [K12560]
* NOS1 (106971710): nitric oxide synthase, brain isoform X1 [K13240; EC 1.14.13.39]
* STX4 (106979114): syntaxin-4 isoform X1 [K13502]
* VAMP2 (106972449): vesicle-associated membrane protein 2 [K13504]
* VAMP3 (106982183): vesicle-associated membrane protein 3 isoform X1 [K13505]
* STX12 (106977540): syntaxin-12 [K13813]
* CORO1A (106966264): coronin-1A [K13882]
* RILP (106983207): rab-interacting lysosomal protein [K13883]
* MARCO (106966401): macrophage receptor MARCO isoform X1 [K13884]
* SCARB1 (106978352): scavenger receptor class B member 1 isoform X2 [K13885]
* LYZ (106967429): lysozyme C [K13915; EC 3.2.1.17]
* 106969360: lysozyme C, milk isozyme [K13915; EC 3.2.1.17]
* ALB (106981848): albumin [K16141]
* ACTR1A (106966895): alpha-centractin [K16575]
* ACTR1B (106976680): beta-centractin [K16575]
* ACTR10 (106974595): actin-related protein 10 [K16576]
* THBS1 (106979757): thrombospondin-1 [K16857]
* LTF (106969041): lactotransferrin [K17283; EC 3.4.21.-]
* ATG16L1 (106975898): autophagy-related protein 16-1 isoform X1 [K17890]
* RUBCN (106983367): run domain Beclin-1-interacting and cysteine-rich domain-containing protein isoform X1 [K19330]
* RABGEF1 (106972863): rab5 GDP/GTP exchange factor isoform X1 [K20131]
* OSBPL2 (106969908): oxysterol-binding protein-related protein 2 isoform X1 [K20174]
* OSBPL1A (106978452): oxysterol-binding protein-related protein 1 isoform X1 [K20174]
* VPS11 (106983903): vacuolar protein sorting-associated protein 11 homolog isoform X3 [K20179]
* VPS16 (106980140): vacuolar protein sorting-associated protein 16 homolog [K20180]
* VPS18 (106968528): vacuolar protein sorting-associated protein 18 homolog isoform X1 [K20181]
* VPS33A (106967559): vacuolar protein sorting-associated protein 33A isoform X1 [K20182]
* VPS39 (106968511): vam6/Vps39-like protein [K20183]
* VPS41 (106974410): vacuolar protein sorting-associated protein 41 homolog isoform X1 [K20184]
* MON1A (106979252): vacuolar fusion protein MON1 homolog A isoform X1 [K20195]
* MON1B (106984349): vacuolar fusion protein MON1 homolog B [K20195]
* ATG16L2 (106970930): protein Atg16l2 isoform X1 [K20868]
* 106966282: neutrophil gelatinase-associated lipocalin-like [K21129]
* UVRAG (106976447): UV radiation resistance-associated gene protein isoform X1 [K21249]
* CYBB (106982016): cytochrome b-245 heavy chain [K21421; EC 1.-.-.-]
* HVCN1 (106967530): voltage-gated hydrogen channel 1 [K22644]
* DNM2 (106983916): dynamin-2 isoform X1 [K23484; EC 3.6.5.5]
* BPI (106974483): bactericidal permeability-increasing protein [K25374]
* TIMD4 (106967631): T-cell immunoglobulin and mucin domain-containing protein 4 [K26936]
* CCZ1 (106981177): vacuolar fusion protein CCZ1 homolog [K27045]
* GAPVD1 (106965861): GTPase-activating protein and VPS9 domain-containing protein 1 isoform X1 [K27566]
